Pathway: Histidine metabolism - Citrobacter werkmanii
KEGG pathway cwe00340
Organism: Citrobacter werkmanii (Prokaryotes > Bacteria > Enterobacteria > Citrobacter)
The steps and any description are KEGG's general ones. This genome's genes are matched to them by orthology.
Class: Metabolism > Amino acid metabolism

Histidine biosynthesis, PRPP => histidine (module M00026, complete in this genome):
(1) 5-Phospho-alpha-D-ribose 1-diphosphate <=> 1-(5-Phospho-D-ribosyl)-ATP. 1-(5-Phospho-D-ribosyl)-ATP + Diphosphate <=> ATP + 5-Phospho-alpha-D-ribose 1-diphosphate (R01071, EC 2.4.2.17). Catalysed by ATP phosphoribosyltransferase: CO701_07880.
(2) 1-(5-Phospho-D-ribosyl)-ATP => Phosphoribosyl-AMP. 1-(5-Phospho-D-ribosyl)-ATP + H2O <=> Phosphoribosyl-AMP + Diphosphate (R04035, EC 3.6.1.31). Catalysed by phosphoribosyl-AMP cyclohydrolase / phosphoribosyl-ATP pyrophosphohydrolase: CO701_07845.
(3) Phosphoribosyl-AMP => 5-(5-Phospho-D-ribosylaminoformimino)-1-(5-phosphoribosyl)-imidazole-4-carboxamide. Phosphoribosyl-AMP + H2O <=> 5-(5-Phospho-D-ribosylaminoformimino)-1-(5-phosphoribosyl)-imidazole-4-carboxamide (R04037, EC 3.5.4.19). Catalysed by phosphoribosyl-AMP cyclohydrolase / phosphoribosyl-ATP pyrophosphohydrolase: CO701_07845.
(4) 5-(5-Phospho-D-ribosylaminoformimino)-1-(5-phosphoribosyl)-imidazole-4-carboxamide <=> N-(5'-Phospho-D-1'-ribulosylformimino)-5-amino-1-(5''-phospho-D-ribosyl)-4-imidazolecarboxamide (R04640, EC 5.3.1.16). Catalysed by phosphoribosylformimino-5-aminoimidazole carboxamide ribotide isomerase: hisA (CO701_07855).
(5) N-(5'-Phospho-D-1'-ribulosylformimino)-5-amino-1-(5''-phospho-D-ribosyl)-4-imidazolecarboxamide => D-erythro-1-(Imidazol-4-yl)glycerol 3-phosphate. N-(5'-Phospho-D-1'-ribulosylformimino)-5-amino-1-(5''-phospho-D-ribosyl)-4-imidazolecarboxamide + L-Glutamine <=> D-erythro-1-(Imidazol-4-yl)glycerol 3-phosphate + 1-(5'-Phosphoribosyl)-5-amino-4-imidazolecarboxamide + L-Glutamate (R04558, EC 4.3.2.10). Catalysed by imidazole glycerol-phosphate synthase subunit HisF: hisF (CO701_07850); imidazole glycerol-phosphate synthase subunit HisH: hisH (CO701_07860).
(6) D-erythro-1-(Imidazol-4-yl)glycerol 3-phosphate => 3-(Imidazol-4-yl)-2-oxopropyl phosphate. D-erythro-1-(Imidazol-4-yl)glycerol 3-phosphate <=> 3-(Imidazol-4-yl)-2-oxopropyl phosphate + H2O (R03457, EC 4.2.1.19). Catalysed by imidazoleglycerol-phosphate dehydratase / histidinol-phosphatase: CO701_07865.
(7) 3-(Imidazol-4-yl)-2-oxopropyl phosphate <=> L-Histidinol phosphate. L-Histidinol phosphate + 2-Oxoglutarate <=> 3-(Imidazol-4-yl)-2-oxopropyl phosphate + L-Glutamate (R03243, EC 2.6.1.9). Catalysed by histidinol-phosphate aminotransferase: CO701_07870.
(8) L-Histidinol phosphate => L-Histidinol. L-Histidinol phosphate + H2O <=> L-Histidinol + Orthophosphate (R03013, EC 3.1.3.15). Catalysed by imidazoleglycerol-phosphate dehydratase / histidinol-phosphatase: CO701_07865.
(9) L-Histidinol => L-Histidinal. L-Histidinol + NAD+ <=> L-Histidinal + NADH + H+ (R03012, EC 1.1.1.23). Catalysed by histidinol dehydrogenase: hisD (CO701_07875).
(10) L-Histidinal => L-Histidine. L-Histidinal + H2O + NAD+ <=> L-Histidine + NADH + H+ (R01163, EC 1.1.1.23). Catalysed by histidinol dehydrogenase: hisD.

Histidine degradation, histidine => N-formiminoglutamate => glutamate (module M00045, complete in this genome):
(1) L-Histidine => Urocanate. L-Histidine <=> Urocanate + Ammonia (R01168, EC 4.3.1.3). Catalysed by histidine ammonia-lyase: hutH (CO701_14920).
(2) Urocanate => 4-Imidazolone-5-propanoate. 4-Imidazolone-5-propanoate <=> Urocanate + H2O (R02914, EC 4.2.1.49). Catalysed by urocanate hydratase: hutU (CO701_14925).
(3) 4-Imidazolone-5-propanoate => N-Formimino-L-glutamate. 4-Imidazolone-5-propanoate + H2O <=> N-Formimino-L-glutamate (R02288, EC 3.5.2.7). Catalysed by imidazolonepropionase: CO701_14940.
(4) N-Formimino-L-glutamate => N-Formyl-L-glutamate. Reaction R02286. No gene is listed for this step.
(5) N-Formyl-L-glutamate => L-Glutamate. Reaction R00525. No gene is listed for this step.
- Alternative to steps 4-5: N-Formimino-L-glutamate => L-Glutamate. N-Formimino-L-glutamate + H2O <=> L-Glutamate + Formamide (R02285, EC 3.5.3.8). Catalysed by formiminoglutamase: CO701_14935.

Modules complete in this genome:
- Histidine biosynthesis, PRPP => histidine (M00026)
- Histidine degradation, histidine => N-formiminoglutamate => glutamate (M00045)
